Organism: Panicum hallii
Source: MapMan bin assignment (PLAZA 5.0)

Membrane fusogen (1):
Pahal.2G100400

Adhesion factor (1):
Pahal.2G270300

Interaction factor (2):
Pahal.3G041500, Pahal.9G499700

MapMan bin: Cell cycle organisation > germline development > gamete fusion
Identifier: 13.7.2
Parent bin: Cell cycle organisation > germline development
Child terms with annotated genes: Cell cycle organisation > germline development > gamete fusion > gamete membrane fusogen (HAP2) (1); Cell cycle organisation > germline development > gamete fusion > gamete adhesion factor (GEX2) (1); Cell cycle organisation > germline development > gamete fusion > gamete interaction factor (EC1) (2)
